30147.t000689 targets
Ricinus communis, PlantRegMap

Method: promoter scan with the factor's binding motif, no further support

Genes with the motif in their promoter (348):
30115.t000067, 29939.t000016, 31293.t000002, 30066.t000002, 28934.t000001, 27466.t000001, 29967.t000004, 30723.t000002, 27672.t000002, 27509.t000001, 29848.t000011, 57154.t000002, 28356.t000004, 29292.t000001, 58455.t000001, 29333.t000005, 34382.t000002, 36520.t000001, 48769.t000001, 27386.t000006, 30068.t000097, 29794.t000004, 40249.t000001, 42993.t000004, 55024.t000001,
54388.t000001, 32237.t000001, 30662.t000001, 27847.t000006, 29392.t000002, 30138.t000027, 31443.t000002, 33671.t000001, 55556.t000001, 30170.t000743, 31587.t000001, 30068.t000007, 28226.t000025, 43638.t000001, 27608.t000002, 32910.t000002, 31655.t000001, 29764.t000008, 29908.t000163, 27530.t000003, 53927.t000001, 34166.t000002, 42824.t000001, 29392.t000001, 60128.t000002,
30903.t000002, 28913.t000002, 32949.t000002, 59297.t000001, 34792.t000001, 59248.t000001, 30078.t000048, 33819.t000003, 32439.t000001, 33742.t000002, 30190.t000184, 32649.t000002, 29792.t000032, 30610.t000001, 41538.t000001, 47961.t000002, 29726.t000197, 29737.t000057, 27875.t000002, 45030.t000002, 34852.t000002, 28596.t000001, 29915.t000001, 28752.t000019, 30169.t000245,
30055.t000085, 34330.t000002, 43392.t000002, 31535.t000002, 30006.t000002, 30128.t000206, 35645.t000001, 29683.t000013, 33870.t000001, 30310.t000001, 30190.t000032, 30170.t000521, 29904.t000130, 29794.t000107, 30147.t000246, 57956.t000002, 29883.t000041, 35212.t000002, 33645.t000002, 28119.t000003, 27371.t000004, 27904.t000001, 45030.t000001, 51433.t000003, 46215.t000001,
30060.t000029, 49526.t000002, 42365.t000001, 34515.t000002, 29717.t000003, 31725.t000001, 29822.t000004, 32615.t000001, 30128.t000388, 32563.t000001, 29724.t000001, 50447.t000001, 29723.t000002, 29912.t000183, 30113.t000025, 29799.t000015, 29869.t000013, 30170.t000438, 28555.t000002, 34792.t000002, 29970.t000061, 60465.t000001, 28333.t000023, 48817.t000001, 34330.t000001,
29747.t000041, 36421.t000001, 29955.t000018, 42640.t000001, 34064.t000001, 48429.t000001, 35645.t000002, 34079.t000002, 48817.t000002, 39500.t000001, 33505.t000002, 30766.t000001, 32094.t000002, 29912.t000294, 51886.t000001, 30208.t000002, 28842.t000025, 45277.t000001, 29890.t000003, 27386.t000010, 28815.t000003, 27635.t000001, 51111.t000002, 35440.t000002, 52471.t000001,
29755.t000018, 31403.t000001, 27464.t000001, 29784.t000003, 29726.t000232, 53582.t000002, 30146.t000019, 43378.t000001, 30008.t000041, 50182.t000001, 28140.t000007, 30786.t000001, 31026.t000002, 30445.t000002, 29933.t000040, 30174.t000303, 33589.t000001, 32679.t000001, 30174.t000552, 29585.t000011, 29983.t000084, 35272.t000002, 27595.t000001, 29739.t000076, 60128.t000001,
28961.t000002, 27608.t000001, 27758.t000004, 29729.t000120, 28767.t000001, 33429.t000001, 43526.t000001, 28725.t000013, 28555.t000001, 31556.t000002, 56611.t000002, 29154.t000010, 33545.t000001, 28918.t000002, 29729.t000003, 34572.t000002, 56611.t000001, 34852.t000001, 30076.t000105, 47909.t000002, 28323.t000002, 29804.t000020, 30190.t000571, 30174.t000527, 29801.t000096,
29736.t000057, 30445.t000001, 34650.t000001, 35238.t000002, 30170.t000053, 32341.t000001, 31409.t000003, 42870.t000001, 29801.t000077, 28119.t000001, 30170.t000330, 29751.t000092, 28521.t000003, 29981.t000003, 28986.t000004, 52297.t000001, 29929.t000254, 29983.t000080, 30225.t000050, 30893.t000001, 27538.t000002, 30170.t000666, 28469.t000001, 34034.t000002, 29680.t000068,
28356.t000003, 55768.t000001, 30131.t000276, 27708.t000002, 34832.t000002, 29271.t000004, 33429.t000003, 39251.t000002, 29669.t000009, 37864.t000002, 30190.t000439, 30170.t000263, 27625.t000002, 36431.t000001, 60103.t000001, 30170.t000108, 29842.t000153, 52242.t000001, 32074.t000002, 29883.t000035, 27708.t000001, 30152.t000050, 32094.t000001, 32892.t000002, 42051.t000001,
30147.t000420, 30352.t000002, 37690.t000002, 29908.t000164, 29938.t000032, 30147.t000553, 54499.t000001, 31535.t000001, 30903.t000001, 56498.t000001, 30146.t000187, 29864.t000003, 32749.t000002, 38541.t000002, 35753.t000001, 58658.t000001, 34921.t000002, 30073.t000026, 31185.t000001, 43144.t000002, 27464.t000002, 29631.t000022, 30076.t000225, 28609.t000007, 30206.t000035,
37690.t000001, 36101.t000001, 27906.t000003, 29299.t000001, 30128.t000389, 60040.t000001, 31846.t000001, 46805.t000001, 29096.t000001, 34178.t000001, 28226.t000024, 29938.t000014, 29923.t000025, 33535.t000002, 30190.t000165, 29790.t000039, 27588.t000002, 29866.t000019, 51111.t000001, 60214.t000001, 28373.t000003, 47630.t000001, 29640.t000013, 30131.t000073, 36053.t000001,
27675.t000002, 30170.t000495, 30748.t000001, 30042.t000016, 33376.t000001, 30148.t000044, 53615.t000001, 31587.t000002, 39251.t000001, 34343.t000001, 30968.t000001, 30128.t000439, 29986.t000016, 35417.t000001, 28941.t000003, 29791.t000020, 30146.t000189, 31848.t000002, 30009.t000007, 27472.t000012, 37598.t000001, 35690.t000001, 30170.t000792, 29842.t000120, 29733.t000013,
29071.t000004, 30078.t000066, 27431.t000011, 29966.t000005, 29580.t000004, 36462.t000001, 27630.t000003, 28431.t000002, 28124.t000018, 52471.t000002, 29836.t000027, 32304.t000001, 29864.t000026, 30190.t000117, 34936.t000001, 30150.t000005, 35434.t000001, 29863.t000051, 29773.t000002, 30010.t000020, 35440.t000001, 30334.t000002, 29739.t000024
